Pathway: short-chain acyl-CoA dehydrogenase deficiency pathway
Species: Canis lupus familiaris
Database: Rat Genome Database Pathway Ontology annotations
Description: An autosomal recessive metabolic disease due to alteration in the fatty acid beta oxidation pathway.
Identifier: PW:0001667
Synonyms: ACADS deficiency pathway; SCADH deficiency pathway
Parent terms: is a inborn error of lipid metabolism pathway
Evidence codes: ISO sequence orthology

Genes annotated directly: ISO from SMPDB (14):
ACADL, ACSL1, GCDH, CPT1A, ACADS, ECHS1, ACADVL, ACADSB, ACADM, CPT2, ACAT1, HADHB, HADHA, ACAA2
